Organism: Novosphingobium ginsenosidimutans. Proteins placed by automatic annotation (unreviewed entries).

Member: UDP-N-acetylglucosamine diphosphorylase (EC 2.7.7.23); glucosamine-1-phosphate N-acetyltransferase (EC 2.3.1.157). Genes: glmU (FRF71_00655, A0A5B8S1L7)
  N-acetyl-alpha-D-glucosamine 1-phosphate + UTP + H(+) = UDP-N-acetyl-alpha-D-glucosamine + diphosphate [RHEA:13509]
  alpha-D-glucosamine 1-phosphate + acetyl-CoA = N-acetyl-alpha-D-glucosamine 1-phosphate + CoA + H(+) [RHEA:13725]

Pathway: LPS lipid A biosynthesis (bacterial outer membrane biogenesis) in Novosphingobium ginsenosidimutans.
